Redox Metabolism in Actinoplanes missouriensis 431
Subsystem of EMBL GEMs Actinoplanes missouriensis 431, a genome-scale metabolic model of Actinoplanes missouriensis 431. It holds 6 reactions and 10 genes.
The model file names no subsystems; reactions are grouped by the subsystem or pathway that their identifiers have in BiGG, VMH, KEGG or MetaCyc, so a group may be only a fragment of its pathway.

1. BMNMSHS
   Mycothiol (reduced) + Bimane → 2 H+ + Bimane conjugated mycothiol (mtb)  (cytosol)

2. Cys-1D-myo-inositol 2-deoxy-D-glucopyranoside synthase
   ATP + L-Cysteine + 1D-myo-inositol 2-deoxy-D-glucopyranoside → AMP + 2 H+ + Diphosphate + Cys-1D-myo-inositol 2-deoxy-D-glucopyranoside  (cytosol)
   Genes: WP_014445499.1

3. CYTBD2
   2 H+ [cytosol] + Menaquinol 8 [cytosol] + 0.5 O2 [cytosol] → H2O [cytosol] + Menaquinone 8 [cytosol] + 2 H+ [extracellular space]
   Genes: WP_014445055.1 and WP_014445056.1 and WP_014445057.1 and WP_014445115.1

4. Formyl coa hydrolase, EC 3.1.2.10
   Formyl-CoA + H2O → CoA + Formate + H+  (cytosol)
   Genes: WP_014441691.1

5. Peroxidase (multiple substrates), EC 1.11.1.7
   Hydrogen peroxide + Methanol → Formaldehyde + 2 H2O  (cytosol)
   Genes: WP_014444672.1

6. Aldehyde dehydrogenase  formaldehyde  NAD, EC 1.2.1.46
   Formaldehyde + H2O + NAD+ → Formate + 2 H+ + NADH  (cytosol)
   Genes: WP_014440937.1 or WP_014444508.1 or WP_014447574.1